5-phospho-alpha-D-ribose 1-diphosphate biosynthesis in Oceanobacillus limi

Class: Metabolic intermediate biosynthesis. Proteins placed by automatic annotation (unreviewed entries).

Sub-pathway: 5-phospho-alpha-D-ribose 1-diphosphate from D-ribose 5-phosphate (route I)
Step 1 of 1: ribose-phosphate diphosphokinase (EC 2.7.6.1). Genes: prs (SAMN05216389_12822, A0A1I0H7K0)
  D-ribose 5-phosphate + ATP = 5-phospho-alpha-D-ribose 1-diphosphate + AMP + H(+) [RHEA:15609]

Not placed at a step:
Member: phosphopentomutase (EC 5.4.2.7). Genes: deoB (SAMN05216389_102311, A0A1H9ZJG9)
  2-deoxy-alpha-D-ribose 1-phosphate = 2-deoxy-D-ribose 5-phosphate [RHEA:27658]
  alpha-D-ribose 1-phosphate = D-ribose 5-phosphate [RHEA:18793]
